UDP-alpha-D-glucuronate biosynthesis in Sinosuthora webbiana

Class: Nucleotide-sugar biosynthesis. Proteins placed by automatic annotation (unreviewed entries).

Sub-pathway: UDP-alpha-D-glucuronate from UDP-alpha-D-glucose
Step 1 of 1: UDP-glucose 6-dehydrogenase (EC 1.1.1.22). Genes: Ugdh (SINWEB_R14370, A0A7K4TT21)
  UDP-alpha-D-glucose + 2 NAD(+) + H2O = UDP-alpha-D-glucuronate + 2 NADH + 3 H(+) [RHEA:23596]
